Molybdopterin biosynthesis in Endozoicomonas elysicola

Class: Cofactor biosynthesis. Proteins placed by automatic annotation (unreviewed entries).

Member: molybdopterin synthase (EC 2.8.1.12). Genes: GV64_22540 (A0A081KG40)
  2 [molybdopterin-synthase sulfur-carrier protein]-C-terminal-Gly-aminoethanethioate + cyclic pyranopterin phosphate + H2O = molybdopterin + 2 [molybdopterin-synthase sulfur-carrier protein]-C-terminal Gly-Gly + 2 H(+) [RHEA:26333]
Member: molybdopterin molybdotransferase (EC 2.10.1.1). Genes: GV64_22465 (A0A081KG30)
  adenylyl-molybdopterin + molybdate = Mo-molybdopterin + AMP + H(+) [RHEA:35047]
Member: GTP 3',8-cyclase (EC 4.1.99.22). Genes: moaA (GV64_22455, A0A081KG28)
  GTP + AH2 + S-adenosyl-L-methionine = (8S)-3',8-cyclo-7,8-dihydroguanosine 5'-triphosphate + 5'-deoxyadenosine + L-methionine + A + H(+) [RHEA:49576]
Member: cyclic pyranopterin monophosphate synthase (EC 4.6.1.17). Genes: moaC (GV64_22550, A0A081KG42)
  (8S)-3',8-cyclo-7,8-dihydroguanosine 5'-triphosphate = cyclic pyranopterin phosphate + diphosphate [RHEA:49580]
Other members. Genes: moaD (GV64_22545, A0A081KG41), GV64_22555 (A0A081KG43)
